Organism: Pseudoalteromonas phenolica. Proteins placed by automatic annotation (unreviewed entries).

Member: phosphogluconate dehydratase (EC 4.2.1.12). Genes: edd (PP2015_1275, A0A0S2K0F2)
  6-phospho-D-gluconate = 2-dehydro-3-deoxy-6-phospho-D-gluconate + H2O [RHEA:17277]

Pathway: Entner-Doudoroff pathway (carbohydrate metabolism) in Pseudoalteromonas phenolica.
